Tetrahydrofolate interconversion in Ascoidea rubescens DSM 1968

Class: One-carbon metabolism. Proteins placed by automatic annotation (unreviewed entries).

Member: glycine hydroxymethyltransferase (EC 2.1.2.1). Genes: ASCRUDRAFT_79825 (A0A1D2VKX4), ASCRUDRAFT_73741 (A0A1D2VQZ3)
  (6R)-5,10-methylene-5,6,7,8-tetrahydrofolate + glycine + H2O = (6S)-5,6,7,8-tetrahydrofolate + L-serine [RHEA:15481]
Member: methylenetetrahydrofolate dehydrogenase (NADP(+)) (EC 1.5.1.5); methenyltetrahydrofolate cyclohydrolase (EC 3.5.4.9); formate--tetrahydrofolate ligase (EC 6.3.4.3). Genes: ASCRUDRAFT_81597 (A0A1D2VF00)
  (6R)-5,10-methylene-5,6,7,8-tetrahydrofolate + NADP(+) = (6R)-5,10-methenyltetrahydrofolate + NADPH [RHEA:22812]
  (6R)-5,10-methenyltetrahydrofolate + H2O = (6R)-10-formyltetrahydrofolate + H(+) [RHEA:23700]
  (6S)-5,6,7,8-tetrahydrofolate + formate + ATP = (6R)-10-formyltetrahydrofolate + ADP + phosphate [RHEA:20221]
Member: methenyltetrahydrofolate cyclohydrolase (EC 3.5.4.9); methylenetetrahydrofolate dehydrogenase (NADP(+)) (EC 1.5.1.5); formate--tetrahydrofolate ligase (EC 6.3.4.3). Genes: ASCRUDRAFT_7779 (A0A1D2VIW2)
  (6R)-5,10-methenyltetrahydrofolate + H2O = (6R)-10-formyltetrahydrofolate + H(+) [RHEA:23700]
  (6R)-5,10-methylene-5,6,7,8-tetrahydrofolate + NADP(+) = (6R)-5,10-methenyltetrahydrofolate + NADPH [RHEA:22812]
  (6S)-5,6,7,8-tetrahydrofolate + formate + ATP = (6R)-10-formyltetrahydrofolate + ADP + phosphate [RHEA:20221]
Other members. Genes: ASCRUDRAFT_78271 (A0A1D2V8L2), ASCRUDRAFT_31998 (A0A1D2VNE1), ASCRUDRAFT_74543 (A0A1D2VNM0)
